One subsystem of Gut microbiome atlas model msp_0622, a genome-scale metabolic model of unclassified Christensenellaceae-Catabacteriaceae (metagenomic species pangenome msp_0622): 3 reactions.
The model file names no subsystems; reactions are grouped by the subsystem or pathway that their identifiers have in BiGG, VMH, KEGG or MetaCyc, so a group may be only a fragment of its pathway.

1. (S)-3-Hydroxy-3-methylglutaryl-CoA acetoacetate-lyase, EC 4.1.3.4
   HMG-CoA <-> Acetyl-CoA + Acetoacetate  (cytosol)

2. Succinyl-CoA:3-oxo-acid CoA-transferase, EC 2.8.3.5
   Succinyl-CoA + Acetoacetate <-> Succinate + Acetoacetyl-CoA  (cytosol)

3. (R)-3-Hydroxybutanoate:NAD+ oxidoreductase, EC 1.1.1.30
   NAD + (R)-3-Hydroxybutanoate <-> NADH + H+ + Acetoacetate  (cytosol)

Subsystem: Synthesis and degradation of ketone bodies